A KEGG organism pathway
Organism: Rhodomicrobium lacus (Prokaryotes > Bacteria > Alphaproteobacteria > Rhodomicrobium)
Projected from a reference pathway through KEGG orthologs, so not all of it need apply to this organism.
Only part of this genome's gene assignments is listed here.

Reaction sequence 1
1) Phosphoenolpyruvate + D-Erythrose 4-phosphate => 2-Dehydro-3-deoxy-D-arabino-heptonate 7-phosphate. Phosphoenolpyruvate + D-Erythrose 4-phosphate + H2O <=> 2-Dehydro-3-deoxy-D-arabino-heptonate 7-phosphate + Orthophosphate (R01826, EC 2.5.1.54). Catalysed by 3-deoxy-7-phosphoheptulonate synthase: QMO75_07405.
2) 2-Dehydro-3-deoxy-D-arabino-heptonate 7-phosphate => 3-Dehydroquinate. 2-Dehydro-3-deoxy-D-arabino-heptonate 7-phosphate <=> 3-Dehydroquinate + Orthophosphate (R03083, EC 4.2.3.4). Catalysed by 3-dehydroquinate synthase: aroB (QMO75_09135).
3) 3-Dehydroquinate <=> 3-Dehydroshikimate. 3-Dehydroquinate <=> 3-Dehydroshikimate + H2O (R03084, EC 4.2.1.10). Catalysed by 3-dehydroquinate dehydratase I: aroD (QMO75_12630); 3-dehydroquinate dehydratase II: aroQ (QMO75_00790).
4) 3-Dehydroshikimate <=> Shikimate. Shikimate + NADP+ <=> 3-Dehydroshikimate + NADPH + H+ (R02413, EC 1.1.1.25). Catalysed by shikimate dehydrogenase: QMO75_12370.
5) Shikimate => Shikimate 3-phosphate. ATP + Shikimate <=> ADP + Shikimate 3-phosphate (R02412, EC 2.7.1.71). Catalysed by shikimate kinase: QMO75_09140.
6) Shikimate 3-phosphate <=> 5-O-(1-Carboxyvinyl)-3-phosphoshikimate. Phosphoenolpyruvate + Shikimate 3-phosphate <=> Orthophosphate + 5-O-(1-Carboxyvinyl)-3-phosphoshikimate (R03460, EC 2.5.1.19). Catalysed by 3-phosphoshikimate 1-carboxyvinyltransferase: aroA (QMO75_04185).
7) 5-O-(1-Carboxyvinyl)-3-phosphoshikimate => Chorismate. 5-O-(1-Carboxyvinyl)-3-phosphoshikimate <=> Chorismate + Orthophosphate (R01714, EC 4.2.3.5). Catalysed by chorismate synthase: aroC (QMO75_08265).

Reaction sequence 2
1) Chorismate => Anthranilate. Chorismate + Ammonia <=> Anthranilate + Pyruvate + H2O (R00985, EC 4.1.3.27). Catalysed by anthranilate synthase component I: trpE (QMO75_01010); anthranilate synthase component II: QMO75_01000. Alternatively: Chorismate + L-Glutamine <=> Anthranilate + Pyruvate + L-Glutamate (R00986, EC 4.1.3.27). Catalysed by anthranilate synthase component I: trpE; anthranilate synthase component II: QMO75_01000.
2) Anthranilate <=> N-(5-Phospho-D-ribosyl)anthranilate. N-(5-Phospho-D-ribosyl)anthranilate + Diphosphate <=> Anthranilate + 5-Phospho-alpha-D-ribose 1-diphosphate (R01073, EC 2.4.2.18). Catalysed by anthranilate phosphoribosyltransferase: trpD (QMO75_00995).
3) N-(5-Phospho-D-ribosyl)anthranilate <=> 1-(2-Carboxyphenylamino)-1-deoxy-D-ribulose 5-phosphate (R03509, EC 5.3.1.24). Catalysed by phosphoribosylanthranilate isomerase: QMO75_04155.
4) 1-(2-Carboxyphenylamino)-1-deoxy-D-ribulose 5-phosphate <=> Indoleglycerol phosphate. 1-(2-Carboxyphenylamino)-1-deoxy-D-ribulose 5-phosphate <=> Indoleglycerol phosphate + CO2 + H2O (R03508, EC 4.1.1.48). Catalysed by indole-3-glycerol phosphate synthase: trpC (QMO75_00990).
5) Indoleglycerol phosphate <=> L-Tryptophan. L-Serine + Indoleglycerol phosphate <=> L-Tryptophan + D-Glyceraldehyde 3-phosphate + H2O (R02722, EC 4.2.1.20). Catalysed by tryptophan synthase alpha chain: trpA (QMO75_04145); tryptophan synthase beta chain: trpB (QMO75_04150); tryptophan synthase beta chain: QMO75_09710.

Further reactions
* Prephenate => Phenylpyruvate. Prephenate <=> Phenylpyruvate + H2O + CO2 (R01373, EC 4.2.1.51). Catalysed by prephenate dehydratase: QMO75_12335.
* Phenylpyruvate <=> L-Phenylalanine. L-Phenylalanine + 2-Oxoglutarate <=> Phenylpyruvate + L-Glutamate (R00694, EC 2.6.1.1, 2.6.1.9). Catalysed by aspartate aminotransferase: QMO75_02165; histidinol-phosphate aminotransferase: hisC (QMO75_11235).
* Prephenate <=> 3-(4-Hydroxyphenyl)pyruvate. Prephenate + NAD+ <=> 3-(4-Hydroxyphenyl)pyruvate + CO2 + NADH + H+ (R01728, EC 1.3.1.12). Catalysed by cyclohexadieny/prephenate dehydrogenase: QMO75_11240.
* 3-(4-Hydroxyphenyl)pyruvate <=> L-Tyrosine. L-Tyrosine + 2-Oxoglutarate <=> 3-(4-Hydroxyphenyl)pyruvate + L-Glutamate (R00734, EC 2.6.1.1, 2.6.1.9). Catalysed by aspartate aminotransferase: QMO75_02165; histidinol-phosphate aminotransferase: hisC.
* L-Arogenate => L-Tyrosine. L-Arogenate + NAD+ <=> L-Tyrosine + CO2 + NADH + H+ (R00732, EC 1.3.1.43). Catalysed by cyclohexadieny/prephenate dehydrogenase: QMO75_11240.
* L-Arogenate => L-Phenylalanine. L-Arogenate <=> L-Phenylalanine + H2O + CO2 (R00691, EC 4.2.1.51). Catalysed by prephenate dehydratase: QMO75_12335.
* 3-Dehydroshikimate => 3,4-Dihydroxybenzoate. 3-Dehydroshikimate <=> 3,4-Dihydroxybenzoate + H2O (R01627, EC 4.2.1.118). Catalysed by 3-dehydroshikimate dehydratase: QMO75_12635.
* Indoleglycerol phosphate <=> Indole. Indoleglycerol phosphate <=> Indole + D-Glyceraldehyde 3-phosphate (R02340, EC 4.2.1.20). Catalysed by tryptophan synthase alpha chain: trpA; tryptophan synthase beta chain: trpB; tryptophan synthase beta chain: QMO75_09710.
* Indole => L-Tryptophan. L-Serine + Indole <=> L-Tryptophan + H2O (R00674, EC 4.2.1.20). Catalysed by tryptophan synthase alpha chain: trpA; tryptophan synthase beta chain: trpB; tryptophan synthase beta chain: QMO75_09710.

Name of this pathway: Phenylalanine, tyrosine and tryptophan biosynthesis - Rhodomicrobium lacus
KEGG pathway rlac00400
Class: Metabolism > Amino acid metabolism

Modules complete in this genome
* Shikimate pathway, phosphoenolpyruvate + erythrose-4P => chorismate (M00022)
* Tryptophan biosynthesis, chorismate => tryptophan (M00023)
